AGORA2 Paeniclostridium sordellii AM370: Ubiquinone and other terpenoid-quinone biosynthesis
Organism: Paeniclostridium sordellii AM370
11 reactions and 1 gene.
Reactions are grouped by the subsystem they have in other AGORA2 strains.

1. 2-octaprenyl-6-methoxyphenol hydroxylase (anaerobic), EC 1.14.13.-
   2-Octaprenyl-6-methoxyphenol + 2 ATP + 3 H2O + NAD+ -> 2-Octaprenyl-6-methoxy-1,4-benzoquinol + 2 ADP + 3 H+ + NADH + 2 phosphate  (cytoplasm)

2. 2-Octaprenyl-6-methoxy-benzoquinol methylase, EC 2.1.1.201
   2-Octaprenyl-6-methoxy-1,4-benzoquinol + S-Adenosyl-L-methionine -> 2-Octaprenyl-3-methyl-6-methoxy- 1,4-benzoquinol + S-Adenosyl-L-homocysteine + H+  (cytoplasm)

3. 2-Octaprenyl-3-methyl-6-methoxy-1,4-benzoquinol hydroxylase (anaerobic), EC 1.14.13.-
   2-Octaprenyl-3-methyl-6-methoxy- 1,4-benzoquinol + 2 ATP + 3 H2O + NAD+ -> 2-Octaprenyl-3-methyl-5-hydroxy-6-methoxy-1,4-benzoquinol + 2 ADP + 3 H+ + NADH + 2 phosphate  (cytoplasm)

4. 3-Dimethylubiquinonol 3-methyltransferase, EC 2.1.1.64
   2-Octaprenyl-3-methyl-5-hydroxy-6-methoxy-1,4-benzoquinol + S-Adenosyl-L-methionine -> S-Adenosyl-L-homocysteine + H+ + Ubiquinol-8  (cytoplasm)

5. S-adenosylmethione:2-demthylmenaquinone methyltransferase (menaquinone 7), reversed, EC 2.1.1.163
   S-Adenosyl-L-homocysteine + H+ + Menaquinone 7 -> 2-Demethylmenaquinone 7 + S-Adenosyl-L-methionine  (cytoplasm)

6. 1,4-dihydroxy-2-naphthoate polyprenyltransferase, EC 2.5.1.74
   2-Demethylmenaquinone 7 + CO2 + NADH + Diphosphate -> 1,4-Dihydroxy-2-naphthoate + all-trans-Heptaprenyl diphosphate + NAD+  (cytoplasm)

7. 1,4-dihydroxy-2-naphthoate octaprenyltransferase, EC 2.5.1.74
   1,4-Dihydroxy-2-naphthoate + H+ + all-trans-Octaprenyl diphosphate -> 2-Demethylmenaquinol 8 + CO2 + Diphosphate  (cytoplasm)

8. S-adenosylmethione:2-demthylmenaquinole methyltransferase (menaquinone 8), EC 2.1.1.163
   2-Demethylmenaquinol 8 + S-Adenosyl-L-methionine -> S-Adenosyl-L-homocysteine + H+ + Menaquinol 8  (cytoplasm)

9. 2-heptaprenyl-1,4-naphthoquinone methyltransferase (EC 2.1.1.163), EC 2.1.1.-
   S-Adenosyl-L-methionine + Demethylphylloquinone <-> S-Adenosyl-L-homocysteine + H+ + phylloquinone  (cytoplasm)
   Genes: Paeniclostridium_sordellii_AM370__.RAST.CDS.584

10. S-adenosylmethione:2-demthylmenaquinone methyltransferase (menaquinone 8)
   2-Demethylmenaquinone 8 + S-Adenosyl-L-methionine -> S-Adenosyl-L-homocysteine + H+ + Menaquinone 8  (cytoplasm)
   Genes: Paeniclostridium_sordellii_AM370__.RAST.CDS.584

11. 2-Octaprenylphenol hydroxylase (anaerobic)
   2-Octaprenylphenol + 2 ATP + 3 H2O + NAD+ -> 2-Octaprenyl-6-hydroxyphenol + 2 ADP + 3 H+ + NADH + 2 phosphate  (cytoplasm)